Protein lipoylation via endogenous pathway in Crucibulum laeve

Class: Protein modification. Proteins placed by automatic annotation (unreviewed entries).

Sub-pathway: protein N(6)-(lipoyl)lysine from octanoyl-[acyl-carrier-protein]
Step 2 of 2: lipoyl synthase (EC 2.8.1.8). Genes: BDQ12DRAFT_678781 (A0A5C3MB72)
  [[Fe-S] cluster scaffold protein carrying a second [4Fe-4S](2+) cluster] + N(6)-octanoyl-L-lysyl-[protein] + 2 oxidized [2Fe-2S]-[ferredoxin] + 2 S-adenosyl-L-methionine + 4 H(+) = [[Fe-S] cluster scaffold protein] + N(6)-[(R)-dihydrolipoyl]-L-lysyl-[protein] + 4 Fe(3+) + 2 hydrogen sulfide + 2 5'-deoxyadenosine + 2 L-methionine + 2 reduced [2Fe-2S]-[ferredoxin] [RHEA:16585]

Not placed at a step:
Other members. Genes: BDQ12DRAFT_688914 (A0A5C3LPT2)
